RNA biosynthesis > organelle machinery > RNA polymerase activities > plastid-encoded RNA polymerase (PEP) complex > regulatory co-factor components > component TAC13
Lotus japonicus, MapMan bin assignment (MapMan store resource 543)

Identifier: 15.6.1.2.3.3
Parent bin: RNA biosynthesis > organelle machinery > RNA polymerase activities > plastid-encoded RNA polymerase (PEP) complex > regulatory co-factor components

Genes assigned to this bin (1):
- lotjagi3g1v0218100
